# N-Glycan biosynthesis - Telopea speciosissima (New South Wales waratah)
KEGG pathway tss00510
Organism: Telopea speciosissima (New South Wales waratah) (Eukaryotes > Plants > Eudicots > Protea family)
The steps and any description are KEGG's general ones. This genome's genes are matched to them by orthology.
Class: Metabolism > Glycan biosynthesis and metabolism

[N-glycan precursor biosynthesis (module M00055, complete in this genome)]
(1) Dolichyl phosphate => N-Acetyl-D-glucosaminyldiphosphodolichol. UDP-N-acetyl-alpha-D-glucosamine + Dolichyl phosphate <=> UMP + N-Acetyl-D-glucosaminyldiphosphodolichol (R05969, EC 2.7.8.15). Catalysed by UDP-N-acetylglucosamine--dolichyl-phosphate N-acetylglucosaminephosphotransferase: 122646727, 122664004.
(2) N-Acetyl-D-glucosaminyldiphosphodolichol => N,N'-Chitobiosyldiphosphodolichol. UDP-N-acetyl-D-glucosamine + N-Acetyl-D-glucosaminyldiphosphodolichol <=> UDP + N,N'-Chitobiosyldiphosphodolichol (R05970, EC 2.4.1.141). Catalysed by beta-1,4-N-acetylglucosaminyltransferase: 122661045, 122670506; beta-1,4-N-acetylglucosaminyltransferase: 122656689, 122663588.
(3) N,N'-Chitobiosyldiphosphodolichol => (GlcNAc)2 (Man)1 (PP-Dol)1. GDP-D-mannose + N,N'-Chitobiosyldiphosphodolichol <=> GDP + G00003 (R05972, EC 2.4.1.142). Catalysed by beta-1,4-mannosyltransferase: 122655984.
(4) (GlcNAc)2 (Man)1 (PP-Dol)1 => (GlcNAc)2 (Man)2 (PP-Dol)1. GDP-D-mannose + G00003 <=> GDP + G00004 (R05973, EC 2.4.1.132). Catalysed by alpha-1,3/alpha-1,6-mannosyltransferase: 122667170.
(5) (GlcNAc)2 (Man)2 (PP-Dol)1 => (GlcNAc)2 (Man)3 (PP-Dol)1. GDP-D-mannose + G00004 <=> GDP + G00005 (R06238, EC 2.4.1.257). Catalysed by alpha-1,3/alpha-1,6-mannosyltransferase: 122667170.
(6) (GlcNAc)2 (Man)3 (PP-Dol)1 => (GlcNAc)2 (Man)4 (PP-Dol)1. G00005 + GDP-D-mannose <=> G10526 + GDP (R06127, EC 2.4.1.131). Catalysed by alpha-1,2-mannosyltransferase: 122654620, 122670334.
(7) (GlcNAc)2 (Man)4 (PP-Dol)1 => (GlcNAc)2 (Man)5 (PP-Dol)1. G10526 + GDP-D-mannose <=> G00006 + GDP (R06128, EC 2.4.1.131). Catalysed by alpha-1,2-mannosyltransferase: 122654620, 122670334.
(8) (GlcNAc)2 (Man)5 (PP-Dol)1 => (GlcNAc)2 (Man)6 (PP-Dol)1. Dolichyl phosphate D-mannose + G00006 <=> Dolichyl phosphate + G10595 (R06258, EC 2.4.1.258). Catalysed by alpha-1,3-mannosyltransferase: 122669677.
(9) (GlcNAc)2 (Man)6 (PP-Dol)1 => (GlcNAc)2 (Man)7 (PP-Dol)1. Dolichyl phosphate D-mannose + G10595 <=> Dolichyl phosphate + G10596 (R06259, EC 2.4.1.259). Catalysed by alpha-1,2-mannosyltransferase: 122651854.
(10) (GlcNAc)2 (Man)7 (PP-Dol)1 => (GlcNAc)2 (Man)8 (PP-Dol)1. Dolichyl phosphate D-mannose + G10596 <=> Dolichyl phosphate + G10597 (R06260, EC 2.4.1.260). Catalysed by alpha-1,6-mannosyltransferase: 122665382.
(11) (GlcNAc)2 (Man)8 (PP-Dol)1 => (GlcNAc)2 (Man)9 (PP-Dol)1. Dolichyl phosphate D-mannose + G10597 <=> Dolichyl phosphate + G00007 (R06261, EC 2.4.1.261). Catalysed by alpha-1,2-mannosyltransferase: 122651854.
(12) From the substrate of step 1: Dolichyl phosphate => Dolichyl beta-D-glucosyl phosphate. UDP-glucose + Dolichyl phosphate <=> UDP + Dolichyl beta-D-glucosyl phosphate (R01005, EC 2.4.1.117). Catalysed by dolichyl-phosphate beta-glucosyltransferase: 122649130.
(13) Dolichyl beta-D-glucosyl phosphate + (GlcNAc)2 (Man)9 (PP-Dol)1 => (Glc)1 (GlcNAc)2 (Man)9 (PP-Dol)1. Dolichyl D-glucosyl phosphate + G00007 <=> Dolichyl phosphate + G10598 (R06262, EC 2.4.1.267). Catalysed by alpha-1,3-glucosyltransferase: 122642403, 122670143.
(14) (Glc)1 (GlcNAc)2 (Man)9 (PP-Dol)1 => (Glc)2 (GlcNAc)2 (Man)9 (PP-Dol)1. Dolichyl D-glucosyl phosphate + G10598 <=> Dolichyl phosphate + G10599 (R06263, EC 2.4.1.265). Catalysed by alpha-1,3-glucosyltransferase: 122644728.
(15) (Glc)2 (GlcNAc)2 (Man)9 (PP-Dol)1 => (Glc)3 (GlcNAc)2 (Man)9 (PP-Dol)1. Dolichyl D-glucosyl phosphate + G10599 <=> Dolichyl phosphate + G00008 (R06264, EC 2.4.1.256). Catalysed by alpha-1,2-glucosyltransferase: 122645826.

[N-glycan precursor trimming (module M00073, complete in this genome)]
(1) (Glc)3 (GlcNAc)2 (Man)9 (Asn)1 => (Glc)2 (GlcNAc)2 (Man)9 (Asn)1. H2O + G00009 <=> beta-D-Glucose + G00171 (R05979, EC 3.2.1.106). Catalysed by mannosyl-oligosaccharide glucosidase: 122654596.
(2) (Glc)2 (GlcNAc)2 (Man)9 (Asn)1 => (Glc)1 (GlcNAc)2 (Man)9 (Asn)1. H2O + G00171 <=> D-Glucose + G00010 (R05980, EC 3.2.1.207). Catalysed by mannosyl-oligosaccharide alpha-1,3-glucosidase: 122640840, 122667515.
(3) (Glc)1 (GlcNAc)2 (Man)9 (Asn)1 => (GlcNAc)2 (Man)9 (Asn)1. H2O + G00010 <=> D-Glucose + G00011 (R05981, EC 3.2.1.207). Catalysed by mannosyl-oligosaccharide alpha-1,3-glucosidase: 122640840, 122667515.
(4) (GlcNAc)2 (Man)9 (Asn)1 => (GlcNAc)2 (Man)8 (Asn)1. H2O + G00011 <=> D-Mannose + G10694 (R06722, EC 3.2.1.209). Catalysed by endoplasmic reticulum Man9GlcNAc2 1,2-alpha-mannosidase: 122652168.
(5) (GlcNAc)2 (Man)8 (Asn)1 => (GlcNAc)2 (Man)5 (Asn)1. G10694 + 3 H2O <=> G00012 + 3 D-Mannose (R12479, EC 3.2.1.113). Catalysed by mannosyl-oligosaccharide alpha-1,2-mannosidase: 122661781.

[Further reactions]
* (GlcNAc)3 (Man)5 (Asn)1 => (GlcNAc)3 (Man)3 (Asn)1. G00013 + 2 H2O <=> G00014 + 2 alpha-D-Mannose (R05984, EC 3.2.1.114). Catalysed by alpha-mannosidase II: 122654368, 122670711.
* (GlcNAc)3 (Man)3 (Asn)1 => (GlcNAc)4 (Man)3 (Asn)1. UDP-N-acetyl-D-glucosamine + G00014 <=> UDP + G00015 (R05985, EC 2.4.1.143). Catalysed by alpha-1,6-mannosyl-glycoprotein beta-1,2-N-acetylglucosaminyltransferase: 122642916.
* (GlcNAc)4 (Man)3 (Asn)1 => (GlcNAc)5 (Man)3 (Asn)1. UDP-N-acetyl-D-glucosamine + G00015 <=> UDP + G00019 (R05986, EC 2.4.1.144). Catalysed by beta-1,4-mannosyl-glycoprotein beta-1,4-N-acetylglucosaminyltransferase: 122653181, 122654559, 122662704, 122671921.
* (Glc)3 (GlcNAc)2 (Man)9 (PP-Dol)1 + Protein asparagine => Dolichyl diphosphate + (Glc)3 (GlcNAc)2 (Man)9 (Asn)1. Protein asparagine + G00008 <=> Dolichyl diphosphate + G00009 (R05976, EC 2.4.99.18). Catalysed by dolichyl-diphosphooligosaccharide---protein glycosyltransferase subunit 4: 122652674, 122659464, 122664254; dolichyl-diphosphooligosaccharide---protein glycosyltransferase: 122646609, 122656957, 122664672, 122668858; dolichyl-diphosphooligosaccharide---protein glycosyltransferase subunit 1 (ribophorin I): 122651760, 122661528; dolichyl-diphosphooligosaccharide---protein glycosyltransferase subunit 2 (ribophorin II): 122646505, 122670807; dolichyl-diphosphooligosaccharide---protein glycosyltransferase subunit DAD1/OST2: 122645584, 122663832, 122663902; dolichyl-diphosphooligosaccharide---protein glycosyltransferase subunit DDOST/WBP1: 122658684, 122661688; dolichyl-diphosphooligosaccharide---protein glycosyltransferase subunit MAGT1/TUSC3: 122640919, 122656611; oligosaccharyltransferase complex subunit OSTC: 122646057; transmembrane protein 258: 122653802, 122656166; dolichyl-diphosphooligosaccharide--protein glycosyltransferase subunit KCP2: 122663607.
* Dolichol => Dolichyl phosphate. CTP + Dolichol <=> CDP + Dolichyl phosphate (R01018, EC 2.7.1.108). Catalysed by dolichol kinase: 122653736.
* GDP-mannose + Dolichyl phosphate => Dolichyl phosphate D-mannose. GDP-mannose + Dolichyl phosphate <=> GDP + Dolichyl phosphate D-mannose (R01009, EC 2.4.1.83). Catalysed by dolichol-phosphate mannosyltransferase: 122641409; dolichol phosphate-mannose biosynthesis regulatory protein: 122666847; dolichol-phosphate mannosyltransferase subunit 3: 122647630, 122648375, 122667055.
* (GlcNAc)2 (Man)5 (Asn)1 => (GlcNAc)3 (Man)5 (Asn)1. UDP-N-acetyl-D-glucosamine + G00012 <=> UDP + G00013 (R05983, EC 2.4.1.101). Catalysed by alpha-1,3-mannosyl-glycoprotein beta-1,2-N-acetylglucosaminyltransferase: 122659947.
* Dolichyl diphosphate => Dolichyl phosphate. Dolichyl diphosphate + H2O <=> Dolichyl phosphate + Orthophosphate (R01004, EC 3.6.1.43). Catalysed by dolichyldiphosphatase: 122651616, 122651617.
* Polyprenol => Dolichol. Dolichol + NADP+ <=> Polyprenol + NADPH + H+ (R12299, EC 1.3.1.94). Catalysed by 3-oxo-5-alpha-steroid 4-dehydrogenase 3 / polyprenol reductase: 122660512, 122662332.
* ditrans,polycis-Polyprenal => Dolichal. Dolichal + NADP+ <=> ditrans,polycis-Polyprenal + NADPH + H+ (R13444, EC 1.3.1.94). Catalysed by 3-oxo-5-alpha-steroid 4-dehydrogenase 3 / polyprenol reductase: 122660512, 122662332.

[Interactions and regulation (reference wiring, genes placed by orthology)]
* 122652168 [MAN1B] is linked to 122661781 [MAN1A_C] (relation type not given).
* 122661781 [MAN1A_C] is linked to 122659947 [MGAT1] (relation type not given).

[Modules complete in this genome]
* N-glycan precursor biosynthesis (M00055)
* N-glycosylation by oligosaccharyltransferase (M00072)
* N-glycan precursor trimming (M00073)
